Organism: Sequoiadendron giganteum
Source: MapMan bin assignment (PLAZA 5.0)

Genes assigned to this bin (19):
SEGI_11690, SEGI_40324, SEGI_29290, SEGI_39572, SEGI_21215, SEGI_41113, SEGI_15590, SEGI_18283, SEGI_20311, SEGI_03451, SEGI_32029, SEGI_20857, SEGI_31922, SEGI_08480, SEGI_23624, SEGI_29813, SEGI_35723, SEGI_16818, SEGI_00282

MapMan bin: Solute transport > channels > CorA family > metal cation transporter (MRS/MGT)
Identifier: 24.3.3.1
Parent bin: Solute transport > channels > CorA family
